Organism: Equus asinus. Proteins placed by automatic annotation (unreviewed entries).

Sub-pathway: D-glyceraldehyde 3-phosphate and glycerone phosphate from D-glucose
Step 1 of 4: hexokinase (EC 2.7.1.1); glucokinase (EC 2.7.1.2). Genes: HK3 (A0A8C4M5M6), HKDC1 (A0A8C4M8W4), HK2 (A0A8C4PM52), HK1 (A0A8C4PR02)
  D-glucose + ATP = D-glucose 6-phosphate + ADP + H(+) [RHEA:17825]
  a D-hexose + ATP = a D-hexose 6-phosphate + ADP + H(+) [RHEA:22740]
  D-fructose + ATP = D-fructose 6-phosphate + ADP + H(+) [RHEA:16125]
Step 1 of 4: hexokinase (EC 2.7.1.1); glucokinase (EC 2.7.1.2); mannokinase (EC 2.7.1.7). Genes: GCK (A0A8C4MFG0)
  D-glucose + ATP = D-glucose 6-phosphate + ADP + H(+) [RHEA:17825]
  a D-hexose + ATP = a D-hexose 6-phosphate + ADP + H(+) [RHEA:22740]
  D-fructose + ATP = D-fructose 6-phosphate + ADP + H(+) [RHEA:16125]
  D-mannose + ATP = D-mannose 6-phosphate + ADP + H(+) [RHEA:11028]
Step 2 of 4: glucose-6-phosphate isomerase (EC 5.3.1.9). Genes: GPI (A0A8C4MZN2)
  alpha-D-glucose 6-phosphate = beta-D-fructose 6-phosphate [RHEA:11816]
Step 3 of 4: 6-phosphofructokinase (EC 2.7.1.11). Genes: PFKL (A0A8C4L0V6), PFKP (A0A8C4MVN2), PFKM (A0A8C4N0X6)
  beta-D-fructose 6-phosphate + ATP = beta-D-fructose 1,6-bisphosphate + ADP + H(+) [RHEA:16109]
Step 4 of 4: fructose-bisphosphate aldolase (EC 4.1.2.13). Genes: ALDOC (A0A8C4LRW9), ALDOB (A0A8C4N028)
  beta-D-fructose 1,6-bisphosphate = D-glyceraldehyde 3-phosphate + dihydroxyacetone phosphate [RHEA:14729]
Step 4 of 4: fructose-bisphosphate aldolase (EC 4.1.2.13). Genes: ALDOA (A0A8C4LQL0)
  beta-D-fructose 1,6-bisphosphate = D-glyceraldehyde 3-phosphate + dihydroxyacetone phosphate [RHEA:14729]
  beta-D-fructose 1-phosphate = D-glyceraldehyde + dihydroxyacetone phosphate [RHEA:30851]

Sub-pathway: D-glyceraldehyde 3-phosphate from glycerone phosphate
Step 1 of 1: triose-phosphate isomerase (EC 5.3.1.1); methylglyoxal synthase (EC 4.2.3.3). Genes: TPI1 (A0A8C4M9J2)
  D-glyceraldehyde 3-phosphate = dihydroxyacetone phosphate [RHEA:18585]
  dihydroxyacetone phosphate = methylglyoxal + phosphate [RHEA:17937]

Sub-pathway: pyruvate from D-glyceraldehyde 3-phosphate
Step 1 of 5: glyceraldehyde-3-phosphate dehydrogenase (phosphorylating) (EC 1.2.1.12); glyceraldehyde-3-phosphate dehydrogenase (NAD(P)(+)) (phosphorylating) (EC 1.2.1.59). Genes: GAPDHS (A0A8C4KSL2)
  D-glyceraldehyde 3-phosphate + phosphate + NAD(+) = (2R)-3-phospho-glyceroyl phosphate + NADH + H(+) [RHEA:10300]
Step 1 of 5: glyceraldehyde-3-phosphate dehydrogenase (phosphorylating) (EC 1.2.1.12); glyceraldehyde-3-phosphate dehydrogenase (NAD(P)(+)) (phosphorylating) (EC 1.2.1.59). Genes: GAPDH (A0A8C4MKB7), ENSEASG00005020293.2 (A0A8C4MNF7)
  D-glyceraldehyde 3-phosphate + phosphate + NAD(+) = (2R)-3-phospho-glyceroyl phosphate + NADH + H(+) [RHEA:10300]
  S-nitroso-L-cysteinyl-[GAPDH] + L-cysteinyl-[protein] = L-cysteinyl-[GAPDH] + S-nitroso-L-cysteinyl-[protein] [RHEA:66684]
Step 2 of 5: phosphoglycerate kinase (EC 2.7.2.3); non-specific serine/threonine protein kinase (EC 2.7.11.1). Genes: PGK1 (A0A8C4L9V0)
  (2R)-3-phosphoglycerate + ATP = (2R)-3-phospho-glyceroyl phosphate + ADP [RHEA:14801]
  L-seryl-[protein] + ATP = O-phospho-L-seryl-[protein] + ADP + H(+) [RHEA:17989]
Step 4 of 5: phosphopyruvate hydratase (EC 4.2.1.11). Genes: ENO3 (A0A8C4M7P0), ENO1 (A0A8C4MRI0), ENO4 (A0A8C4PPW1)
  (2R)-2-phosphoglycerate = phosphoenolpyruvate + H2O [RHEA:10164]
Step 5 of 5: pyruvate kinase (EC 2.7.1.40). Genes: PKM (A0A8C4L769), PKLR (A0A8C4MST3)
  pyruvate + ATP = phosphoenolpyruvate + ADP + H(+) [RHEA:18157]

Not placed at a step:
Other members. Genes: ENO2 (A0A8C4M919)

Pathway: glycolysis (carbohydrate degradation) in Equus asinus.
